Target: Vti1b
Organism: Mus musculus (translated from human by orthology)
Evidence: text mining, prediction, high-throughput screens or automatic expansion of pathway diagrams; not curated as such by hand
Identifier: Q91XH6

Text-mined or predicted regulation:
Transcription factors without a cited paper, each regulates transcription of Vti1b: Ctcf, E2f4, Ets1, Spi1 [PAZAR, DoRothEA confidence D]; Snapc4, Terf2 [ReMap, DoRothEA confidence D]